Organism: Zostera marina
Source: MapMan bin assignment (PLAZA 5.0)

Genes assigned to this bin (1):
- Zosma01g10930

MapMan bin: Chromatin organisation > post-translational histone modification > histone acetylation > NuA4 histone acetyltransferase complex > assembly platform > assembly platform component TRA1
Identifier: 12.3.1.1.2.2
Parent bin: Chromatin organisation > post-translational histone modification > histone acetylation > NuA4 histone acetyltransferase complex > assembly platform
